Organism: Hymenobacter glacialis. Proteins placed by automatic annotation (unreviewed entries).

Sub-pathway: CoA from (R)-pantothenate
Step 1 of 5: pantothenate kinase (EC 2.7.1.33). Genes: coaX (BEN48_07255, A0A1G1SQY9)
  (R)-pantothenate + ATP = (R)-4'-phosphopantothenate + ADP + H(+) [RHEA:16373]
Step 4 of 5: pantetheine-phosphate adenylyltransferase (EC 2.7.7.3). Genes: coaD (BEN48_17135, A0A1G1SXG4)
  (R)-4'-phosphopantetheine + ATP + H(+) = 3'-dephospho-CoA + diphosphate [RHEA:19801]
Step 5 of 5: dephospho-CoA kinase (EC 2.7.1.24). Genes: coaE (BEN48_07535, A0A1G1SQW0)
  3'-dephospho-CoA + ATP = ADP + CoA + H(+) [RHEA:18245]

Pathway: coenzyme A biosynthesis (cofactor biosynthesis) in Hymenobacter glacialis.
